UMP biosynthesis via salvage pathway in Actinomadura chibensis

Class: Pyrimidine metabolism. Proteins placed by automatic annotation (unreviewed entries).

Sub-pathway: UMP from uracil
Step 1 of 1: uracil phosphoribosyltransferase (EC 2.4.2.9). Genes: upp (FXF69_08925, A0A5D0NYI9)
  UMP + diphosphate = 5-phospho-alpha-D-ribose 1-diphosphate + uracil [RHEA:13017]
